# Htr7
Organism: Rattus norvegicus (translated from human by orthology)
Identifier: P32305
Protein name: 5-hydroxytryptamine receptor 7

Regulation collected from pathway and interaction resources:
- Tph1 (Tryptophan 5-hydroxylase 1) activates Htr7 [CellTalkDB, Fantom5, HPMR, Wang, iTALK; PMID 32196115, 10953292]
- A0A0G2JSI8 regulates transcription of Htr7 [HTRIdb; PMID 20610535]